Organism: Hordeum vulgare
Source: MapMan bin assignment (PLAZA 5.0)

Genes assigned to this bin (1):
- Horvu_MOREX_4H01G272100

MapMan bin: Coenzyme metabolism > iron-sulfur cluster assembly machinery > plastidial SUF system > assembly phase > SUF-BCD scaffold complex > component SUF-C
Identifier: 7.11.1.1.1.2
Parent bin: Coenzyme metabolism > iron-sulfur cluster assembly machinery > plastidial SUF system > assembly phase > SUF-BCD scaffold complex
